MapMan bin: Coenzyme metabolism > iron-sulfur cluster assembly machinery > plastidial SUF system > assembly phase > SUF-SE sulfur transfer complex > cysteine desulfurase activator component SUF-E2/3
Species: Dioscorea dumetorum
Database: MapMan bin assignment (PLAZA 5.0)
Identifier: 7.11.1.1.2.3
Parent bin: Coenzyme metabolism > iron-sulfur cluster assembly machinery > plastidial SUF system > assembly phase > SUF-SE sulfur transfer complex

Genes assigned to this bin (2):
- DDU556G0378
- DDU704G0002
